Riboflavin metabolism in Burkholderia aenigmatica
Subsystem of 2015348.3 (emmamglass/ProbioticsAndWomensHealth), a genome-scale metabolic model of Burkholderia aenigmatica. It holds 10 reactions and 15 genes.
The model file names no subsystems; reactions are grouped by the subsystem or pathway that their identifiers have in BiGG, VMH, KEGG or MetaCyc, so a group may be only a fragment of its pathway.
The model names genes by KEGG entries, such as bur:Bcep18194_A6016. These are probably homologs, not this organism's own genes.

1. 3,4-Dihydroxy-2-butanone 4-phosphate synthase, EC 4.1.99.12
   D-Ribulose5-phosphate => 3-4-dihydroxy-2-butanone4-phosphate + Formate + H+  (cytosol)
   Genes: bur:Bcep18194_A6016 or bpyr:ABD05_28540 or bcep:APZ15_08455

2. 5-amino-6-(D-ribitylamino)uracil butanedionetransferase, EC 2.5.1.78
   4--1-D-Ribitylamino-5-aminouracil + 3-4-dihydroxy-2-butanone4-phosphate => 6-7-Dimethyl-8--1-D-ribityllumazine + 2 H2O + Phosphate + H+  (cytosol)
   Genes: bcn:Bcen_0477 or pfib:PI93_008180

3. 6,7-Dimethyl-8-(1-D-ribityl)lumazine:6,7-dimethyl-8-(1-D-ribityl), EC 2.5.1.9
   H+ + 2 6-7-Dimethyl-8--1-D-ribityllumazine => Riboflavin + 4--1-D-Ribitylamino-5-aminouracil  (cytosol)
   Genes: bpyr:ABD05_10360 or bmec:WJ16_23120

4. ATP:riboflavin 5'-phosphotransferase, EC 2.7.1.26
   ATP + Riboflavin <=> ADP + FMN  (cytosol)
   Genes: bur:Bcep18194_A5843 or sbr:SY1_23010

5. ATP:FMN adenylyltransferase, EC 2.7.7.2
   ATP + FMN => PPi + FAD  (cytosol)
   Genes: bur:Bcep18194_A5843 or sbr:SY1_23010

6. Fmn Hydrolase, EC 3.1.3.-, 3.1.3.102, 3.1.3.2
   H2O + FMN => Phosphate + H+ + Riboflavin  (cytosol)
   Genes: erm:EYR00_04730 or bur:Bcep18194_B2556

7. GTP 7,8-8,9-dihydrolase (diphosphate-forming), EC 3.5.4.25
   3 H2O + GTP => 2,5-Diamino-6-(5'-phosphoribosylamino)-4-pyrimidineone + PPi + Formate + 3 H+  (cytosol)
   Genes: arn:CGK93_10245 or bmec:WJ16_28105 or bpyr:ABD05_28540 or bcep:APZ15_08455

8. 2,5-Diamino-6-hydroxy-4-(5-phosphoribosylamino)-pyrimidine 2-aminohydrolase, EC 3.5.4.26
   H2O + H+ + 2,5-Diamino-6-(5'-phosphoribosylamino)-4-pyrimidineone => 5-Amino-6--5-phosphoribosylaminouracil + NH3  (cytosol)
   Genes: bcep:APZ15_08470

9. 5-Amino-6-(5-Phosphoribitylamino)Uracil:Nadp+ 1'-Oxidoreductase, EC 1.1.1.193
   NADP + 5-Amino-6--5-phosphoribitylaminouracil <=> NADPH + H+ + 5-Amino-6--5-phosphoribosylaminouracil  (cytosol)
   Genes: bcep:APZ15_08470

10. 5-amino-6-(5-phosphoribitylamino)uracil phosphatase, EC 3.1.3.-, 3.1.3.104
   5-Amino-6--5-phosphoribitylaminouracil + H2O => Phosphate + 4--1-D-Ribitylamino-5-aminouracil  (cytosol)
   Genes: sig:N596_09400 or erm:EYR00_04730 or bur:Bcep18194_B2556

Genes: bur:Bcep18194_A6016, bpyr:ABD05_28540, bcep:APZ15_08455, arn:CGK93_10245, bmec:WJ16_28105, bcn:Bcen_0477, pfib:PI93_008180, sig:N596_09400, erm:EYR00_04730, bur:Bcep18194_B2556, bur:Bcep18194_A5843, sbr:SY1_23010, bcep:APZ15_08470, bpyr:ABD05_10360, bmec:WJ16_23120